Target: A0A9K3Y8H0
Organism: Rattus norvegicus (translated from human by orthology)
Identifier: A0A9K3Y8H0

Regulation collected from pathway and interaction resources:
1. E2f4 regulates transcription of A0A9K3Y8H0 [HTRIdb; PMID 17531812]